Pathway: RIG-I-like receptor signaling pathway - Sphaerodactylus townsendi (Townsend's least gecko)
KEGG pathway stow04622
Organism: Sphaerodactylus townsendi (Townsend's least gecko) (Eukaryotes > Animals > Reptiles > Squamata)
Derived from the reference map by orthology, which does not show that the pathway is active here.
Class: Organismal Systems > Immune system

[Interactions and regulation (reference wiring, genes placed by orthology)]
TRIM25/125427854 [TRIM25] activates RIGI by ubiquitination.
RIGI activates MAVS.
MAVS binds TRAF3, TRADD, TRAF2/125427740 [TRAF2] and 125434925 [TRAF6].
TRADD binds TRAF3, TANK and the complex of FADD + RIPK1.
TRAF3 binds TANK.
TRAF2/125427740 [TRAF2] activates MAP3K7.
MAP3K7 indirectly activates NFKB1/RELA and MAPK14/MAPK13/MAPK11.
NFKB1/RELA induces expression of 125439758 [IL8]/125440532 [IL8]/125444026 [IL8], 125427739 [TNF], IL12B and 125425162 [CXCL10].
125434925 [TRAF6] activates MAP3K1.
MAP3K1 indirectly activates NFKB1/RELA, MAPK8/125427657 [JNK]/125440222 [JNK] and MAPK14/MAPK13/MAPK11.
CYLD/125425331 [CYLD]/125443950 [CYLD] inhibits RIGI.
RNF125 inhibits RIGI by ubiquitination.
ISG15 binds RIGI.
The complex of ATG5 + ATG12 binds RIGI and MAVS.
STING1 binds MAVS.
SIKE1 inhibits IKBKE.
DDX3X binds TBK1.
DHX58 inhibits RIGI.
DHX58 activates IFIH1.
IFIH1 activates MAVS.
TKFC inhibits IFIH1.
RNF125 inhibits IFIH1 by ubiquitination.
ZNFX1 activates MAVS.
NLRX1 inhibits MAVS.
OTUD5 inhibits TRAF3.
The complex of TANK + AZI2 + TBKBP1 activates IKBKG.
The complex of IKBKE + TBK1 + IKBKG activates IRF3 and IRF7 by phosphorylation.
IKBKB phosphorylates NFKBIB/NFKBIA.
NFKBIB/NFKBIA dissociates from NFKB1/RELA.

[Genes]
TKFC (125426790): triokinase/FMN cyclase isoform X1 [K00863; EC 2.7.1.28, 2.7.1.29, 4.6.1.15]
FADD (125427570): FAS-associated death domain protein [K02373]
NFKB1 (125439890): nuclear factor NF-kappa-B p105 subunit [K02580]
NFKBIB (125434281): NF-kappa-B inhibitor beta [K02581]
RIPK1 (125439120): receptor-interacting serine/threonine-protein kinase 1 [K02861; EC 2.7.11.1]
125427739: tumor necrosis factor-like [K03156]
TRADD (125443906): tumor necrosis factor receptor type 1-associated DEATH domain protein isoform X1 [K03171]
125427740: TNF receptor-associated factor 1-like [K03173; EC 2.3.2.27]
TRAF2 (125441693): TNF receptor-associated factor 2 isoform X1 [K03173; EC 2.3.2.27]
TRAF3 (125426382): TNF receptor-associated factor 3 [K03174]
125434925: TNF receptor-associated factor 6-like [K03175; EC 2.3.2.27]
MAP3K1 (125436396): mitogen-activated protein kinase kinase kinase 1 [K04416; EC 2.7.11.25]
MAP3K7 (125431457): mitogen-activated protein kinase kinase kinase 7 isoform X1 [K04427; EC 2.7.11.25]
125427657: mitogen-activated protein kinase 9 isoform X1 [K04440; EC 2.7.11.24]
MAPK8 (125437878): mitogen-activated protein kinase 8 isoform X1 [K04440; EC 2.7.11.24]
125440222: mitogen-activated protein kinase 10 isoform X1 [K04440; EC 2.7.11.24]
MAPK14 (125433598): mitogen-activated protein kinase 14 isoform X1 [K04441; EC 2.7.11.24]
MAPK13 (125433664): mitogen-activated protein kinase 13 isoform X1 [K04441; EC 2.7.11.24]
MAPK11 (125434206): mitogen-activated protein kinase 11 isoform X1 [K04441; EC 2.7.11.24]
CHUK (125437877): inhibitor of nuclear factor kappa-B kinase subunit alpha [K04467; EC 2.7.11.10]
NFKBIA (125427472): NF-kappa-B inhibitor alpha [K04734]
RELA (125443366): transcription factor p65 [K04735]
TBK1 (125434685): serine/threonine-protein kinase TBK1 [K05410; EC 2.7.11.10]
IRF3 (125444651): interferon regulatory factor 3 [K05411]
IL12B (125430087): interleukin 12B [K05425]
IKBKB (125441474): inhibitor of nuclear factor kappa-B kinase subunit beta isoform X1 [K07209; EC 2.7.11.10]
IKBKG (125425434): NF-kappa-B essential modulator [K07210]
IKBKE (125433953): inhibitor of nuclear factor kappa-B kinase subunit epsilon isoform X1 [K07211; EC 2.7.11.10]
ATG12 (125436776): ubiquitin-like protein ATG12 isoform X1 [K08336]
ATG5 (125431037): autophagy-related protein 5 [K08339]
125425331: ubiquitin carboxyl-terminal hydrolase CYLD-like [K08601; EC 3.4.19.12]
CYLD (125443688): ubiquitin carboxyl-terminal hydrolase CYLD isoform X1 [K08601; EC 3.4.19.12]
125443950: ubiquitin carboxyl-terminal hydrolase CYLD-like [K08601; EC 3.4.19.12]
IRF7 (125427552): interferon regulatory factor 7 [K09447]
125439758: growth-regulated alpha protein-like [K10030]
125440532: interleukin-8-like [K10030]
125444026: C-X-C motif chemokine 3-like [K10030]
125427854: E3 ubiquitin/ISG15 ligase TRIM25-like [K10652; EC 2.3.2.27]
TRIM25 (125429353): E3 ubiquitin/ISG15 ligase TRIM25 isoform X1 [K10652; EC 2.3.2.27]
DDX3X (125431914): ATP-dependent RNA helicase DDX3X [K11594; EC 5.6.2.7]
ISG15 (125443000): ubiquitin-like protein ISG15 [K12159]
RNF125 (125438786): E3 ubiquitin-protein ligase RNF125 [K12170; EC 2.3.2.27]
RIGI (125436211): antiviral innate immune response receptor RIG-I [K12646; EC 5.6.2.6]
IFIH1 (125426697): interferon-induced helicase C domain-containing protein 1 [K12647; EC 5.6.2.6]
MAVS (125440238): mitochondrial antiviral-signaling protein [K12648]
DHX58 (125434712): ATP-dependent RNA helicase DHX58 [K12649; EC 5.6.2.6]
TANK (125426944): TRAF family member-associated NF-kappa-B activator [K12650]
AZI2 (125440737): 5-azacytidine-induced protein 2 [K12651]
TBKBP1 (125445044): TANK-binding kinase 1-binding protein [K12652]
NLRX1 (125442302): NLR family member X1 [K12653]
STING1 (125443679): stimulator of interferon genes protein [K12654]
OTUD5 (125429399): OTU domain-containing protein 5 isoform X1 [K12655; EC 3.4.19.12]
SIKE1 (125433482): suppressor of IKK-epsilon [K12656]
125425162: C-X-C motif chemokine 10 [K12671]
ZNFX1 (125433692): NFX1-type zinc finger-containing protein 1 [K27391]
